Protein biosynthesis > ribosome biogenesis > large ribosomal subunit (LSU) > LSU proteome > component RPL37a
Fragaria vesca, MapMan bin assignment (PLAZA 5.0)

Identifier: 17.1.2.1.40
Parent bin: Protein biosynthesis > ribosome biogenesis > large ribosomal subunit (LSU) > LSU proteome

Genes assigned to this bin (3):
- FvH4_5g20720
- FvH4_5g33510
- FvH4_7g09070
